MapMan bin: Cell wall organisation > sporopollenin > biosynthesis > tetraketide alpha-pyrone reductase (TKPR)
Species: Brachypodium distachyon
Database: MapMan bin assignment (PLAZA 5.0)
Identifier: 21.8.1.6
Parent bin: Cell wall organisation > sporopollenin > biosynthesis

Genes assigned to this bin (3):
- LOC100829957 (tetraketide alpha-pyrone reductase 1)
- LOC100841550 (tetraketide alpha-pyrone reductase 1-like)
- LOC112268510 (tetraketide alpha-pyrone reductase 2)
